Lipoprotein biosynthesis (N-acyl transfer) in Hydrogenophilus thermoluteolus

Class: Protein modification. Proteins placed by automatic annotation (unreviewed entries).

Member: apolipoprotein N-acyltransferase (EC 2.3.1.269). Genes: lnt (HPTL_0676, A0A2Z6DWU9)
  N-terminal S-1,2-diacyl-sn-glyceryl-L-cysteinyl-[lipoprotein] + a glycerophospholipid = N-acyl-S-1,2-diacyl-sn-glyceryl-L-cysteinyl-[lipoprotein] + a 2-acyl-sn-glycero-3-phospholipid + H(+) [RHEA:48228]
